A KEGG organism pathway
Organism: Thrips palmi (melon thrips) (Eukaryotes > Animals > Insects > other Insecta)
Genes are placed on KEGG's reference pathway by orthology. The organism may not use every step.

## Reaction sequence 1
Step 1: Oxaloacetate + Acetyl-CoA <=> Citrate. Citrate + CoA <=> Acetyl-CoA + H2O + Oxaloacetate (R00351, EC 2.3.3.1). Catalysed by citrate synthase: kdn (117643249).
Step 2: Citrate <=> Isocitrate. Citrate <=> cis-Aconitate + H2O (R01325, EC 4.2.1.3). Catalysed by aconitate hydratase: 117646082. Then: Isocitrate <=> cis-Aconitate + H2O (R01900, EC 4.2.1.3). Catalysed by aconitate hydratase: 117646082. Alternatively: Citrate <=> Isocitrate (R01324, EC 4.2.1.3). Catalysed by aconitate hydratase: 117646082.
Step 3: Isocitrate => 2-Oxoglutarate. Isocitrate + NADP+ <=> Oxalosuccinate + NADPH + H+ (R01899, EC 1.1.1.42). Catalysed by isocitrate dehydrogenase: 117644118, Idh (117651656). Then: Oxalosuccinate <=> 2-Oxoglutarate + CO2 (R00268, EC 1.1.1.42). Catalysed by isocitrate dehydrogenase: 117644118, Idh. Alternatively: Isocitrate + NADP+ <=> 2-Oxoglutarate + CO2 + NADPH + H+ (R00267, EC 1.1.1.42). Catalysed by isocitrate dehydrogenase: 117644118, Idh. Alternatively: Isocitrate + NAD+ <=> 2-Oxoglutarate + CO2 + NADH + H+ (R00709, EC 1.1.1.41). Catalysed by isocitrate dehydrogenase (NAD+): Idh3g (117646465), Idh3a (117646608), Idh3b (117653370).

## Reaction sequence 2
Step 1: Pyruvate + Thiamin diphosphate => 2-(alpha-Hydroxyethyl)thiamine diphosphate. Pyruvate + Thiamin diphosphate <=> 2-(alpha-Hydroxyethyl)thiamine diphosphate + CO2 (R00014, EC 1.2.4.1). Catalysed by pyruvate dehydrogenase E1 component subunit alpha: 117641513, 117641514; pyruvate dehydrogenase E1 component subunit beta: Pdhb (117651519).
Step 2: 2-(alpha-Hydroxyethyl)thiamine diphosphate + Enzyme N6-(lipoyl)lysine <=> [Dihydrolipoyllysine-residue acetyltransferase] S-acetyldihydrolipoyllysine + Thiamin diphosphate (R03270, EC 1.2.4.1). Catalysed by pyruvate dehydrogenase E1 component subunit alpha: 117641513, 117641514; pyruvate dehydrogenase E1 component subunit beta: Pdhb.
Step 3: [Dihydrolipoyllysine-residue acetyltransferase] S-acetyldihydrolipoyllysine <=> Acetyl-CoA + Enzyme N6-(dihydrolipoyl)lysine. Acetyl-CoA + Enzyme N6-(dihydrolipoyl)lysine <=> CoA + [Dihydrolipoyllysine-residue acetyltransferase] S-acetyldihydrolipoyllysine (R02569, EC 2.3.1.12). Catalysed by pyruvate dehydrogenase E2 component (dihydrolipoyllysine-residue acetyltransferase): muc (117647384), 117647566.
Alternative to steps 1-3: Pyruvate => Acetyl-CoA. Pyruvate + CoA + NAD+ <=> Acetyl-CoA + CO2 + NADH + H+ (R00209, EC 1.2.1.104). Catalysed by pyruvate dehydrogenase E1 component subunit alpha: 117641513, 117641514; pyruvate dehydrogenase E1 component subunit beta: Pdhb; dihydrolipoyl dehydrogenase: 117646925; pyruvate dehydrogenase E2 component (dihydrolipoyllysine-residue acetyltransferase): muc, 117647566.
Step 4: Enzyme N6-(dihydrolipoyl)lysine <=> Enzyme N6-(lipoyl)lysine. Enzyme N6-(dihydrolipoyl)lysine + NAD+ <=> Enzyme N6-(lipoyl)lysine + NADH + H+ (R07618, EC 1.8.1.4). Catalysed by dihydrolipoyl dehydrogenase: 117646925.

## Reaction sequence 3
Step 1: Acetyl-CoA + Oxaloacetate <=> Citrate. Reaction R00351 (kdn), as in step 1 of reaction sequence 1.
Step 2: Citrate <=> Isocitrate. Reaction R01325 (117646082), as in step 2 of reaction sequence 1. Then: Reaction R01900 (117646082), as in step 2 of reaction sequence 1. Alternatively: Reaction R01324 (117646082), as in step 2 of reaction sequence 1.
Step 3: Isocitrate => 2-Oxoglutarate. Reaction R01899 (117644118, Idh), as in step 3 of reaction sequence 1. Then: Reaction R00268 (117644118, Idh), as in step 3 of reaction sequence 1. Alternatively: Reaction R00267 (117644118, Idh), as in step 3 of reaction sequence 1. Alternatively: Reaction R00709 (Idh3g, Idh3a, Idh3b), as in step 3 of reaction sequence 1.
Step 4: 2-Oxoglutarate + Enzyme N6-(lipoyl)lysine => [Dihydrolipoyllysine-residue succinyltransferase] S-succinyldihydrolipoyllysine. 2-Oxoglutarate + Thiamin diphosphate <=> 3-Carboxy-1-hydroxypropyl-ThPP + CO2 (R00621, EC 1.2.4.2). Catalysed by 2-oxoglutarate dehydrogenase E1 component: Nc73EF (117644146). Then: 3-Carboxy-1-hydroxypropyl-ThPP + Enzyme N6-(lipoyl)lysine <=> [Dihydrolipoyllysine-residue succinyltransferase] S-succinyldihydrolipoyllysine + Thiamin diphosphate (R03316, EC 1.2.4.2). Catalysed by 2-oxoglutarate dehydrogenase E1 component: Nc73EF. Alternatively: 2-Oxoglutarate + Enzyme N6-(lipoyl)lysine <=> [Dihydrolipoyllysine-residue succinyltransferase] S-succinyldihydrolipoyllysine + CO2 (R01700, EC 1.2.4.2). Catalysed by 2-oxoglutarate dehydrogenase E1 component: Nc73EF.
Step 5: [Dihydrolipoyllysine-residue succinyltransferase] S-succinyldihydrolipoyllysine <=> Succinyl-CoA + Enzyme N6-(dihydrolipoyl)lysine. Succinyl-CoA + Enzyme N6-(dihydrolipoyl)lysine <=> CoA + [Dihydrolipoyllysine-residue succinyltransferase] S-succinyldihydrolipoyllysine (R02570, EC 2.3.1.61). Catalysed by 2-oxoglutarate dehydrogenase E2 component (dihydrolipoamide succinyltransferase): 117640733.
Step 6: Enzyme N6-(dihydrolipoyl)lysine <=> Enzyme N6-(lipoyl)lysine. Reaction R07618 (117646925), as in step 4 of reaction sequence 2.
Step 7: Succinyl-CoA <=> Succinate. GTP + Succinate + CoA <=> GDP + Orthophosphate + Succinyl-CoA (R00432, EC 6.2.1.4). Catalysed by succinyl-CoA synthetase alpha subunit: Scsalpha1 (117647271); succinyl-CoA synthetase beta subunit: ScsbetaG (117639288), ScsbetaA (117641565). Alternatively: ITP + Succinate + CoA <=> IDP + Orthophosphate + Succinyl-CoA (R00727, EC 6.2.1.4). Catalysed by succinyl-CoA synthetase alpha subunit: Scsalpha1; succinyl-CoA synthetase beta subunit: ScsbetaG, ScsbetaA.
Step 8: Succinate <=> Fumarate. Quinone + Succinate <=> Hydroquinone + Fumarate (R02164, EC 1.3.5.1). Catalysed by succinate dehydrogenase (ubiquinone) flavoprotein subunit: SdhA (117648093); succinate dehydrogenase (ubiquinone) iron-sulfur subunit: SdhB (117649130); succinate dehydrogenase (ubiquinone) membrane anchor subunit: SdhD (117650331).
Step 9: Fumarate <=> (S)-Malate. (S)-Malate <=> Fumarate + H2O (R01082, EC 4.2.1.2). Catalysed by fumarate hydratase, class II: 117643682.
Step 10: (S)-Malate <=> Oxaloacetate. (S)-Malate + NAD+ <=> Oxaloacetate + NADH + H+ (R00342, EC 1.1.1.37). Catalysed by malate dehydrogenase: Mdh1 (117653017); malate dehydrogenase: Mdh2 (117643149).

## Further reactions
Acetyl-CoA + Oxaloacetate <=> Citrate. ATP + Citrate + CoA <=> ADP + Orthophosphate + Acetyl-CoA + Oxaloacetate (R00352, EC 2.3.3.8). Catalysed by ATP citrate (pro-S)-lyase: ATPCL (117641689).
Oxaloacetate => Phosphoenolpyruvate. GTP + Oxaloacetate <=> GDP + Phosphoenolpyruvate + CO2 (R00431, EC 4.1.1.32). Catalysed by phosphoenolpyruvate carboxykinase (GTP): 117639068.
Oxaloacetate => Phosphoenolpyruvate. ITP + Oxaloacetate <=> IDP + Phosphoenolpyruvate + CO2 (R00726, EC 4.1.1.32). Catalysed by phosphoenolpyruvate carboxykinase (GTP): 117639068.
Pyruvate => Oxaloacetate. ATP + Pyruvate + HCO3- <=> ADP + Orthophosphate + Oxaloacetate (R00344, EC 6.4.1.1). Catalysed by pyruvate carboxylase: PCB (117641098).

Name of this pathway: Citrate cycle (TCA cycle) - Thrips palmi (melon thrips)
KEGG pathway tpal00020
Class: Metabolism > Carbohydrate metabolism

## Modules complete in this genome
Citrate cycle, first carbon oxidation, oxaloacetate => 2-oxoglutarate (M00010)
Gluconeogenesis, oxaloacetate => fructose-6P (M00003)
Pyruvate oxidation, pyruvate => acetyl-CoA (M00307)
